Alternate Carbon Metabolism in Bariatricus massiliensis AT12
Subsystem of EMBL GEMs Bariatricus massiliensis AT12, a genome-scale metabolic model of Bariatricus massiliensis AT12. It holds 91 reactions and 87 genes.
The model file names no subsystems; reactions are grouped by the subsystem or pathway that their identifiers have in BiGG, VMH, KEGG or MetaCyc, so a group may be only a fragment of its pathway.

1. 5-dehydro-D-gluconate reductase (5DGLCNR), EC 1.1.1.69
   5-Dehydro-D-gluconate + H+ + NADPH ⇌ D-Gluconate + NADP+  (cytosol)
   Genes: WP_082891551.1

2. N-Acetylneuraminate lyase (ACNML), EC 4.1.3.3
   N-Acetylneuraminate → N-Acetyl-D-mannosamine + Pyruvate  (cytosol)
   Genes: WP_066738131.1

3. N-acetyl-D-mannosamine kinase (AMANK), EC 2.7.1.60
   N-Acetyl-D-mannosamine + ATP → N-Acetyl-D-mannosamine 6-phosphate + ADP + H+  (cytosol)
   Genes: WP_066731216.1

4. N-acetylmannosamine 6-phosphate epimerase (AMANAPEr), EC 5.1.3.9
   N-Acetyl-D-mannosamine 6-phosphate ⇌ N-Acetyl-D-glucosamine 6-phosphate  (cytosol)
   Genes: WP_066735289.1

5. N-acetylglucosamine-6-phosphate deacetylase (AGDC), EC 3.5.1.25
   N-Acetyl-D-glucosamine 6-phosphate + H2O → Acetate + D-Glucosamine 6-phosphate  (cytosol)
   Genes: WP_066733521.1 or WP_066737751.1

6. Glucosamine-6-phosphate deaminase (G6PDA), EC 3.5.99.6
   D-Glucosamine 6-phosphate + H2O → D-Fructose 6-phosphate + Ammonium  (cytosol)
   Genes: WP_066733519.1

7. D-fructose 6-phosphate phosphatase (F6PP)
   D-Fructose 6-phosphate + H2O → D-Fructose + Phosphate  (cytosol)
   Genes: WP_066737469.1

8. Hexokinase (D-fructose:ATP) (HEX7), EC 2.7.1.4
   ATP + D-Fructose → ADP + D-Fructose 6-phosphate + H+  (cytosol)
   Genes: WP_066738806.1 or WP_082891637.1

9. Mannose-6-phosphate isomerase (MAN6PI), EC 5.3.1.8
   D-Mannose 6-phosphate ⇌ D-Fructose 6-phosphate  (cytosol)
   Genes: WP_066736788.1

10. Methylisocitrate lyase (MCITL2), EC 4.1.3.30
   Methylisocitrate ⇌ Pyruvate + Succinate  (cytosol)

11. Alcohol dehydrogenase (methanol) (ALCD1), EC 1.1.1.244
   Methanol + NAD+ ⇌ Formaldehyde + H+ + NADH  (cytosol)
   Genes: WP_066733821.1

12. Alcohol dehydrogenase (glycerol) (ALCD19), EC 1.1.1.72
   D-Glyceraldehyde + H+ + NADH ⇌ Glycerol + NAD+  (cytosol)
   Genes: WP_066731436.1

13. Glycerol dehydrogenase (GLYCDx), EC 1.1.1.6
   Glycerol + NAD+ → Dihydroxyacetone + H+ + NADH  (cytosol)
   Genes: WP_066734292.1

14. Glycerol kinase (GLYK), EC 2.7.1.30
   ATP + Glycerol → ADP + Glycerol 3-phosphate + H+  (cytosol)
   Genes: WP_066731024.1

15. Glycerol-3-phosphate dehydrogenase (NADP) (G3PD2), EC 1.1.1.94
   Glycerol 3-phosphate + NADP+ ⇌ Dihydroxyacetone phosphate + H+ + NADPH  (cytosol)
   Genes: WP_066731742.1

16. L-fuculose 1-phosphate aldolase (FCLPA), EC 4.1.2.17
   L-Fuculose 1-phosphate ⇌ Dihydroxyacetone phosphate + L-Lactaldehyde  (cytosol)
   Genes: WP_066737824.1

17. Tagatose-bisphosphate aldolase (TGBPA), EC 4.1.2.40
   D-Tagatose 1,6-biphosphate ⇌ Dihydroxyacetone phosphate + Glyceraldehyde 3-phosphate  (cytosol)

18. Lactaldehyde dehydrogenase (LCADi), EC 1.2.1.22
   H2O + L-Lactaldehyde + NAD+ → 2 H+ + L-Lactate + NADH  (cytosol)
   Genes: WP_066733170.1

19. Lacaldehyde reductase (S-propane-1,2-diol forming) (LCARS), EC 1.1.1.77
   H+ + L-Lactaldehyde + NADH ⇌ (S)-Propane-1,2-diol + NAD+  (cytosol)
   Genes: WP_066731436.1 or WP_066736209.1

20. Glycerol-3-phosphatase (G3PT), EC 3.1.3.21
   Glycerol 3-phosphate + H2O → Glycerol + Phosphate  (cytosol)
   Genes: WP_066737469.1

21. Alcohol dehydrogenase (butanol) (ALCD4), EC 1.1.1, 1.1.1.-
   NAD+ + Butanol ⇌ Butanal + H+ + NADH  (cytosol)
   Genes: WP_066731436.1

22. Aldehyde dehydrogenase (butanal, NAD) (ALDD4)
   Butanal + H2O + NAD+ → Butyrate (n-C4:0) + 2 H+ + NADH  (cytosol)
   Genes: WP_066733170.1

23. Butyraldehyde:ferredoxin oxidoreductase (BUTAFDOR)
   Butanal + H2O + Ferredoxin (oxidized form 4:2) ⇌ Butyrate (n-C4:0) + 3 H+ + Ferredoxin (reduced form 4:2)  (cytosol)

24. Pyruvate synthase (POR3b)
   2-Oxobutanoate + CoA + Ferredoxin (oxidized form 4:2) ⇌ CO2 + H+ + Propanoyl-CoA + Ferredoxin (reduced form 4:2)  (cytosol)

25. 3-methyl-2-oxopentanoate dehydrogenase (ferredoxin) (VOR3b)
   (S)-3-Methyl-2-oxopentanoate + CoA + Ferredoxin (oxidized form 4:2) ⇌ CO2 + H+ + 2-Methylbutanoyl-CoA + Ferredoxin (reduced form 4:2)  (cytosol)

26. 2-methylcitrate synthase (MCITS), EC 2.3.3.5
   H2O + Oxaloacetate + Propanoyl-CoA → 2-Methylcitrate + CoA + H+  (cytosol)
   Genes: WP_066734833.1

27. Phosphate acetyltransferase (PTA2), EC 2.3.1.8
   Phosphate + Propanoyl-CoA → CoA + Propanoyl phosphate  (cytosol)
   Genes: WP_066736745.1

28. Propionate kinase (PPAKr), EC 2.7.2.15
   ADP + Propanoyl phosphate ⇌ ATP + Propionate (n-C3:0)  (cytosol)
   Genes: WP_066732095.1

29. Acetate-CoA ligase (ADP-forming) (ACCOAL), EC 6.2.1.13
   ATP + CoA + Propionate (n-C3:0) → ADP + Phosphate + Propanoyl-CoA  (cytosol)

30. Aldehyde dehydrogenase (phenylacetaldehyde, NAD) (ALDD19xr), EC 1.2.1.5
   H2O + NAD+ + Phenylacetaldehyde ⇌ 2 H+ + NADH + Phenylacetic acid  (cytosol)
   Genes: WP_066733170.1

31. Phenylacetate-CoA ligase (PACCOAL), EC 6.2.1.30
   ATP + CoA + Phenylacetic acid → AMP + Phenylacetyl-CoA + Diphosphate  (cytosol)
   Genes: WP_066735665.1 or WP_066735676.1

32. Allantoate amidohydrolase (ALLTAMH), EC 3.5.3.9
   Allantoate + 2 H+ + 2 H2O → CO2 + 2 Ammonium + (-)-Ureidoglycolate  (cytosol)
   Genes: WP_066730636.1 or WP_066730638.1

33. Ureidoglycolate dehydrogenase (URDGLYCD), EC 1.1.1.350
   NAD+ + (-)-Ureidoglycolate → H+ + NADH + Oxalureate  (cytosol)
   Genes: WP_066730646.1

34. L-fucose isomerase (ARABDI), EC 5.3.1.3
   D Arabinose ⇌ D-Ribulose  (cytosol)
   Genes: WP_066732808.1 or WP_066738129.1

35. L-arabinose isomerase (ARAI), EC 5.3.1.4
   L-Arabinose ⇌ L-Ribulose  (cytosol)
   Genes: WP_066737512.1

36. L-ribulokinase (L-ribulose) (RBK_L1), EC 2.7.1.16
   ATP + L-Ribulose → ADP + H+ + L-Ribulose 5-phosphate  (cytosol)
   Genes: WP_066733410.1 or WP_066737516.1 or WP_082891773.1

37. L-ribulose-phosphate 4-epimerase (RBP4E), EC 5.1.3.4
   L-Ribulose 5-phosphate ⇌ D-Xylulose 5-phosphate  (cytosol)
   Genes: WP_066737514.1 or WP_066737824.1

38. 3,5-cyclic-nucleotide phosphodiesterase (CDGUNPD)
   H2O + Cyclic diguanosine monophosphate → H+ + 5-Phosphoguanylyl(3->5)guanosine  (cytosol)
   Genes: WP_066731186.1 or WP_066732636.1 or WP_066732856.1 or WP_066736232.1 or WP_066736353.1 or WP_066737342.1 or WP_066737713.1 or WP_082891593.1

39. Cytidine hydrolase (CYTDH), EC 3.2.2.8
   Cytidine + H2O → Cytosine + D-Ribose  (cytosol)
   Genes: WP_074017816.1

40. Ribokinase (RBK), EC 2.7.1.15
   ATP + D-Ribose → ADP + H+ + Alpha-D-Ribose 5-phosphate  (cytosol)
   Genes: WP_066735054.1 or WP_082891616.1 or WP_082891777.1

41. Phosphopentomutase (PPM), EC 5.4.2, 5.4.2.2, 5.4.2.7
   Alpha-D-Ribose 1-phosphate ⇌ Alpha-D-Ribose 5-phosphate  (cytosol)
   Genes: WP_066732658.1 or WP_066737217.1

42. Ribose 5-phosphate phosphatase (R5PP)
   H2O + Alpha-D-Ribose 5-phosphate → Phosphate + D-Ribose  (cytosol)
   Genes: WP_066737469.1

43. Deoxyribokinase (DRBK), EC 2.7.1.15
   ATP + Deoxyribose → 2-Deoxy-D-ribose 5-phosphate + ADP + H+  (cytosol)
   Genes: WP_066735054.1 or WP_082891777.1

44. Deoxyribose-phosphate aldolase (DRPA), EC 4.1.2.4
   2-Deoxy-D-ribose 5-phosphate → Acetaldehyde + Glyceraldehyde 3-phosphate  (cytosol)
   Genes: WP_066732602.1 or WP_066736036.1

45. Aldehyde dehydrogenase (acetaldehyde, NAD) (ALDD2x), EC 1.2.1.5
   Acetaldehyde + H2O + NAD+ → Acetate + 2 H+ + NADH  (cytosol)
   Genes: WP_066733170.1 or WP_066736209.1

46. Phosphopentomutase 2 (deoxyribose) (PPM2), EC 5.4.2.7
   2-Deoxy-D-ribose 1-phosphate ⇌ 2-Deoxy-D-ribose 5-phosphate  (cytosol)
   Genes: WP_066732658.1 or WP_066737217.1

47. L-fucose isomerase (FCI), EC 5.3.1.3
   L-Fucose ⇌ L-fuculose  (cytosol)
   Genes: WP_066737849.1 or WP_066738129.1

48. L-fuculokinase (FCLK), EC 2.7.1.51
   ATP + L-fuculose → ADP + L-Fuculose 1-phosphate + H+  (cytosol)

49. Beta-fructofuranosidase (FFSD), EC 3.2.1.26
   H2O + Sucrose 6-phosphate → D-Fructose + D-Glucose 6-phosphate  (cytosol)
   Genes: WP_066732703.1

50. Phosphoglucomutase (PGMT), EC 5.4.2.5
   D-Glucose 1-phosphate ⇌ D-Glucose 6-phosphate  (cytosol)
   Genes: WP_066730672.1 or WP_066732067.1 or WP_066737810.1

51. Alpha,alpha-trehalose-phosphate synthase (UDP-forming) (TRE6PS), EC 2.4.1.15
   D-Glucose 6-phosphate + UDPglucose → H+ + Alpha,alpha'-Trehalose 6-phosphate + UDP  (cytosol)

52. Trehalose-6-phosphate hydrolase (TRE6PH), EC 3.2.1.93
   H2O + Alpha,alpha'-Trehalose 6-phosphate → D-Glucose 6-phosphate + D-Glucose  (cytosol)
   Genes: WP_066732705.1

53. Fructose-1-phosphate kinase (FRUK), EC 2.7.1.56
   ATP + D-Fructose 1-phosphate → ADP + D-Fructose 1,6-bisphosphate + H+  (cytosol)
   Genes: WP_066735648.1

54. A-galactosidase (melibiose) (GALS3), EC 3.2.1.22
   H2O + Melibiose → D-Galactose + D-Glucose  (cytosol)
   Genes: WP_066733084.1 or WP_082891630.1

55. Galactokinase (GALKr), EC 2.7.1.6
   ATP + D-Galactose ⇌ ADP + Alpha-D-Galactose 1-phosphate + H+  (cytosol)
   Genes: WP_066730925.1 or WP_066732216.1

56. Galactitol-1-phosphate dehydrogenase (GLTPD), EC 1.1.1.251, 1.1.1.
   Galactitol 1-phosphate + NAD+ ⇌ H+ + NADH + D-Tagatose 6-phosphate  (cytosol)
   Genes: WP_066733400.1

57. Phosphofructokinase (PFK_2), EC 2.7.1.56
   ATP + D-Tagatose 6-phosphate → ADP + H+ + D-Tagatose 1,6-biphosphate  (cytosol)
   Genes: WP_066738149.1

58. Glucuronate isomerase (D-glucuronate) (GUI1), EC 5.3.1.12
   D-Glucuronate ⇌ D-Fructuronate  (cytosol)

59. Mannonate oxidoreductase (MANAO), EC 1.1.1.57
   D-Mannonate + NAD+ ⇌ D-Fructuronate + H+ + NADH  (cytosol)
   Genes: WP_066733859.1

60. L-idonate 5-dehydrogenase (IDOND), EC 1.1.1.366
   5-Dehydro-D-gluconate + H+ + NADH ⇌ L-Idonate + NAD+  (cytosol)

61. Ketoinositol reductase (INOSR)
   Myo-Inositol + NADP+ ⇌ H+ + NADPH + 2-Inosose  (cytosol)
   Genes: WP_066731350.1 or WP_066737758.1

62. B-galactosidase (LACZ), EC 3.2.1.23
   H2O + Lactose → D-Galactose + D-Glucose  (cytosol)
   Genes: WP_066730702.1 or WP_066735605.1

63. Methylmalonyl-CoA decarboxylase (MMCD), EC 4.1.1.9
   H+ + (S)-Methylmalonyl-CoA → CO2 + Propanoyl-CoA  (cytosol)

64. D-mannonate hydrolyase (MNNH), EC 4.2.1.8
   D-Mannonate → 2-Dehydro-3-deoxy-D-gluconate + H2O  (cytosol)

65. 2-dehydro-3-deoxygluconokinase (DDGLK), EC 2.7.1.45
   2-Dehydro-3-deoxy-D-gluconate + ATP → 2-Dehydro-3-deoxy-D-gluconate 6-phosphate + ADP + H+  (cytosol)
   Genes: WP_082891777.1

66. Maltose trehalose isomerase (MTI), EC 5.4.99.16
   Trehalose ⇌ Maltose  (cytosol)
   Genes: WP_066731179.1

67. Amylomaltase (maltotriose) (AMALT1), EC 2.4.1.25
   Maltose + Maltotriose → D-Glucose + Maltotetraose  (cytosol)
   Genes: WP_066732746.1

68. Amylomaltase (maltotetraose) (AMALT2), EC 2.4.1.25
   Maltose + Maltotetraose → D-Glucose + Maltopentaose  (cytosol)
   Genes: WP_066732746.1

69. Amylomaltase (maltopentaose) (AMALT3), EC 2.4.1.25
   Maltose + Maltopentaose → D-Glucose + Maltohexaose  (cytosol)
   Genes: WP_066732746.1

70. Amylomaltase (maltohexaose) (AMALT4), EC 2.4.1.25
   Maltose + Maltohexaose → D-Glucose + Maltoheptaose  (cytosol)
   Genes: WP_066732746.1

71. Maltodextrin glucosidase (maltoheptaose) (MLTG5), EC 3.2.1.20
   H2O + Maltoheptaose → D-Glucose + Maltohexaose  (cytosol)
   Genes: WP_066730812.1 or WP_066732705.1 or WP_082891630.1

72. Maltodextrin glucosidase (maltohexaose) (MLTG4), EC 3.2.1.20
   H2O + Maltohexaose → D-Glucose + Maltopentaose  (cytosol)
   Genes: WP_066730812.1 or WP_066732705.1 or WP_082891630.1

73. Maltodextrin glucosidase (maltopentaose) (MLTG3), EC 3.2.1.74
   H2O + Maltopentaose → D-Glucose + Maltotetraose  (cytosol)
   Genes: WP_066730812.1 or WP_066732705.1 or WP_082891630.1

74. Maltodextrin glucosidase (maltotetraose) (MLTG2)
   H2O + Maltotetraose → D-Glucose + Maltotriose  (cytosol)
   Genes: WP_066730812.1 or WP_066732705.1 or WP_082891630.1

75. Maltodextrin glucosidase (maltotriose) (MLTG1), EC 3.2.1.20
   H2O + Maltotriose → D-Glucose + Maltose  (cytosol)
   Genes: WP_066730812.1 or WP_066732705.1 or WP_082891630.1

76. Maltodextrin phosphorylase (maltopentaose) (MLTP1), EC 2.4.1.1
   Maltopentaose + Phosphate ⇌ D-Glucose 1-phosphate + Maltotetraose  (cytosol)
   Genes: WP_074017811.1

77. Maltodextrin phosphorylase (maltohexaose) (MLTP2), EC 2.4.1.1
   Maltohexaose + Phosphate ⇌ D-Glucose 1-phosphate + Maltopentaose  (cytosol)
   Genes: WP_074017811.1

78. Maltodextrin phosphorylase (maltoheptaose) (MLTP3), EC 2.4.1.1
   Maltoheptaose + Phosphate ⇌ D-Glucose 1-phosphate + Maltohexaose  (cytosol)
   Genes: WP_074017811.1

79. 2-Oxobutanoate formate lyase (OBTFL), EC 2.3.1.54
   2-Oxobutanoate + CoA → Formate + Propanoyl-CoA  (cytosol)
   Genes: (WP_066730675.1 and WP_066730885.1) or (WP_066736351.1 and WP_066738675.1)

80. Phosphoglycolate phosphatase (PGLYCP), EC 3.1.3.18
   2-Phosphoglycolate + H2O → Glycolate + Phosphate  (cytosol)
   Genes: WP_066732156.1 or WP_066732286.1 or WP_066736222.1

81. Phosphomannomutase (PMANM), EC 5.4.2.8
   D-Mannose 1-phosphate ⇌ D-Mannose 6-phosphate  (cytosol)
   Genes: WP_066733495.1

82. Mannose 6-phosphate phosphatase (MN6PP)
   H2O + D-Mannose 6-phosphate → D-Mannose + Phosphate  (cytosol)
   Genes: WP_066737469.1

83. Hexokinase (D-mannose:ATP) (HEX4), EC 2.7.1.7
   ATP + D-Mannose → ADP + H+ + D-Mannose 6-phosphate  (cytosol)

84. Sucrose hydrolyzing enzyme (SUCR), EC 3.2.1.48
   H2O + Sucrose → D-Fructose + D-Glucose  (cytosol)
   Genes: WP_066732703.1 or WP_066732705.1

85. Tartronate semialdehyde reductase (TRSARr), EC 1.1.1.60
   2-Hydroxy-3-oxopropanoate + H+ + NADH ⇌ (R)-Glycerate + NAD+  (cytosol)
   Genes: WP_066735795.1

86. UDPglucose 4-epimerase (UDPG4E), EC 5.1.3.2
   UDPglucose ⇌ UDPgalactose  (cytosol)
   Genes: WP_066734145.1 or WP_082891569.1 or WP_082891595.1

87. Uridine hydrolase (URIH), EC 3.2.2.3
   H2O + Uridine → D-Ribose + Uracil  (cytosol)
   Genes: WP_074017816.1

88. Xylose isomerase (XYLI1), EC 5.3.1.5
   D-Xylose ⇌ D-Xylulose  (cytosol)

89. Xylulokinase (XYLK), EC 2.7.1.17
   ATP + D-Xylulose → ADP + H+ + D-Xylulose 5-phosphate  (cytosol)
   Genes: WP_066731943.1 or WP_066733410.1 or WP_066735690.1 or WP_066736034.1 or WP_082891773.1

90. L-xylulokinase (XYLK2), EC 2.7.1.53
   ATP + L-Xylulose → ADP + H+ + L-Xylulose 5-phosphate  (cytosol)
   Genes: WP_082891773.1

91. L-xylulose 5-phosphate 3-epimerase (X5PL3E), EC 5.1.3.22
   L-Xylulose 5-phosphate → L-Ribulose 5-phosphate  (cytosol)
   Genes: WP_066737514.1